Predicted complex ESYT1-RTL9-UGT1A10-UGT1A7 and others
Organism: Homo sapiens
Complex Portal accession: CPX-15783

Components:
1. RTL9 (Retrotransposon Gag-like protein 9, UniProt Q8NET4)
2. ESYT1 (Extended synaptotagmin-1, UniProt Q9BSJ8)
3. UGT1A7 (UDP-glucuronosyltransferase 1A7, UniProt Q9HAW7)
4. UGT1A10 (UDP-glucuronosyltransferase 1A10, UniProt Q9HAW8)
5. UGT1A8 (UDP-glucuronosyltransferase 1A8, UniProt Q9HAW9)

hu.MAP: huMAP3_06757.1
Evidence: machine learning method evidence used in automatic assertion (ECO:0008004)